Sphingobacterium sp. SRCM116780

Carbohydrate-active enzymes of this genome, by CAZy family (locus or protein name [GenBank protein]).
Taxonomy ID: 2907623
Lineage: cellular organisms; Bacteria; Pseudomonadati; FCB group; Bacteroidota/Chlorobiota group; Bacteroidota; Sphingobacteriia; Sphingobacteriales; Sphingobacteriaceae; Sphingobacterium; unclassified Sphingobacterium
Glycoside Hydrolases (GH) in 76 proteins; GlycosylTransferases (GT) in 48 proteins; Polysaccharide Lyases (PL) in 1 proteins; Carbohydrate Esterases (CE) in 6 proteins; Carbohydrate-Binding Modules (CBM) in 13 proteins

GH1
  LZQ00_06310 [UIR57427.1]
GH2
  LZQ00_14220 [UIR55417.1]
  LZQ00_13475 [UIR55278.1]
  LZQ00_10635 [UIR54731.1]
GH2+CBM32
  LZQ00_13745 [UIR55328.1]
GH3
  LZQ00_13450 [UIR55273.1]
  LZQ00_16910 [UIR55929.1]
  LZQ00_11775 [UIR54957.1]
  LZQ00_10435 (BglX) [UIR58023.1]
GH5
  LZQ00_15365 [UIR55636.1]
GH9
  LZQ00_17730 [UIR56091.1]
GH13
  LZQ00_00995 [UIR56409.1]
GH15
  LZQ00_05500 [UIR57270.1]
GH20
  LZQ00_13860 [UIR55351.1]
  LZQ00_15405 [UIR55643.1]
  LZQ00_13515 [UIR55286.1]
  LZQ00_06775 [UIR57517.1]
  LZQ00_00520 [UIR58048.1]
GH23
  LZQ00_12480 [UIR58024.1]
GH23+CBM50+CBM50
  LZQ00_11850 [UIR54972.1]
GH24
  LZQ00_00630 [UIR56347.1]
GH25
  LZQ00_02645 [UIR56723.1]
GH29
  LZQ00_13480 [UIR55279.1]
  LZQ00_13500 [UIR55283.1]
  LZQ00_13440 [UIR55271.1]
  LZQ00_16670 [UIR55882.1]
  LZQ00_06780 [UIR57518.1]
  LZQ00_06575 [UIR57478.1]
  LZQ00_06760 [UIR57514.1]
GH30
  LZQ00_17440 [UIR56035.1]
GH31
  LZQ00_04240 [UIR57027.1]
GH31+CBM32
  LZQ00_03130 [UIR56818.1]
GH32
  LZQ00_10365 [UIR54679.1]
GH33
  LZQ00_13445 [UIR55272.1]
GH36
  LZQ00_11065 [UIR54817.1]
  LZQ00_11085 [UIR54821.1]
  LZQ00_06840 [UIR57529.1]
GH43
  LZQ00_11010 [UIR54806.1]
  LZQ00_10625 [UIR54729.1]
  LZQ00_10430 [UIR54692.1]
GH43+CBM32
  LZQ00_03960 [UIR56976.1]
GH43+GH43
  LZQ00_06250 [UIR57415.1]
GH65
  LZQ00_01005 [UIR56411.1]
GH73
  LZQ00_16055 [UIR55768.1]
GH73+CBM50
  LZQ00_16060 [UIR55769.1]
GH76
  LZQ00_18320 [UIR56204.1]
  LZQ00_10620 [UIR54728.1]
GH78
  LZQ00_05560 [UIR57281.1]
GH88
  LZQ00_14445 [UIR55459.1]
  LZQ00_14470 [UIR58034.1]
GH92
  LZQ00_17395 [UIR56026.1]
  LZQ00_17385 [UIR56024.1]
  LZQ00_13365 [UIR55256.1]
  LZQ00_07660 [UIR57686.1]
  LZQ00_07655 [UIR57685.1]
GH95
  LZQ00_11070 [UIR54818.1]
  LZQ00_18250 [UIR56190.1]
  LZQ00_11055 [UIR54815.1]
GH97
  LZQ00_06845 [UIR57530.1]
GH109
  LZQ00_13880 [UIR55355.1]
  LZQ00_02665 [UIR56727.1]
GH123
  LZQ00_17840 [UIR56109.1]
GH125
  LZQ00_03170 [UIR56826.1]
GH130
  LZQ00_11905 [UIR54983.1]
  LZQ00_06045 [UIR57376.1]
GH144
  LZQ00_10425 [UIR54691.1]
  LZQ00_07585 [UIR57672.1]
GH146
  LZQ00_10145 [UIR54635.1]
GH154
  LZQ00_14450 [UIR55460.1]
GH171
  LZQ00_17710 [UIR56087.1]
  LZQ00_06015 [UIR57371.1]
GH177
  LZQ00_03455 [UIR56882.1]
GHnc
  LZQ00_08615 [UIR57868.1]
GT1
  LZQ00_07900 [UIR57734.1]
GT2
  LZQ00_17325 [UIR56012.1]
  LZQ00_14250 [UIR55423.1]
  LZQ00_00400 [UIR56302.1]
  LZQ00_17275 [UIR56002.1]
  LZQ00_16800 [UIR55907.1]
  LZQ00_11350 [UIR54874.1]
  LZQ00_00420 [UIR56306.1]
  LZQ00_16810 [UIR55909.1]
  LZQ00_00415 [UIR56305.1]
  LZQ00_17300 [UIR56007.1]
  LZQ00_04480 [UIR57073.1]
  LZQ00_07155 [UIR58014.1]
  LZQ00_04200 [UIR58005.1]
GT4
  LZQ00_00425 [UIR56307.1]
  LZQ00_13920 [UIR55358.1]
  LZQ00_00435 [UIR56309.1]
  LZQ00_17070 [UIR55961.1]
  LZQ00_13910 [UIR55356.1]
  LZQ00_17255 [UIR55998.1]
  LZQ00_00320 [UIR56287.1]
  LZQ00_17265 [UIR56000.1]
  LZQ00_00405 [UIR56303.1]
  LZQ00_17260 [UIR55999.1]
  LZQ00_17045 [UIR55956.1]
  LZQ00_00430 [UIR56308.1]
  LZQ00_12780 (BshA) [UIR55144.1]
  LZQ00_06050 [UIR57377.1]
  LZQ00_04205 [UIR57020.1]
  LZQ00_06430 [UIR57451.1]
GT5
  LZQ00_00075 (fragment) [UIR56242.1]
  LZQ00_04250 [UIR58006.1]
GT8
  LZQ00_17305 [UIR56008.1]
GT19
  LZQ00_05120 (LpxB) [UIR57195.1]
GT28
  LZQ00_01340 (MurG) [UIR56476.1]
GT30
  LZQ00_14940 [UIR55553.1]
GT51
  LZQ00_13270 (MtgA) [UIR55237.1]
  LZQ00_17910 [UIR56123.1]
  LZQ00_00085 [UIR56244.1]
  LZQ00_08755 [UIR57896.1]
GT119
  LZQ00_01335 [UIR56475.1]
  LZQ00_09735 (RodA) [UIR54553.1]
GT122
  LZQ00_17020 [UIR55951.1]
GT129
  LZQ00_17270 [UIR56001.1]
GTnc
  LZQ00_00440 [UIR56310.1]
  LZQ00_13195 [UIR55223.1]
  LZQ00_00410 [UIR56304.1]
  LZQ00_15265 [UIR55616.1]
PL33
  LZQ00_14475 [UIR55464.1]
CE4
  LZQ00_04850 [UIR57144.1]
CE9
  LZQ00_17685 (NagA) [UIR56082.1]
CE11
  LZQ00_15095 [UIR55582.1]
CE14
  LZQ00_07015 (Bshb1) [UIR57562.1]
CE20
  LZQ00_11060 [UIR54816.1]
CEnc
  LZQ00_17735 [UIR56092.1]
CBM13
  LZQ00_06320 [UIR57429.1]
CBM32
  LZQ00_14025 [UIR55378.1]
  LZQ00_04800 [UIR57134.1]
CBM32+GH29
  LZQ00_18245 [UIR56189.1]
CBM48+GH13
  LZQ00_04245 (GlgB) [UIR57028.1]
CBM50+CBM50
  LZQ00_04930 [UIR57160.1]
CBM98+CBM48+GH13
  LZQ00_00975 [UIR56405.1]